Propanoate metabolism - Lacinutrix neustonica
KEGG pathway lnu00640
Organism: Lacinutrix neustonica (Prokaryotes > Bacteria > Bacteroidota > Lacinutrix)
Derived from the reference map by orthology, which does not show that the pathway is active here.
Class: Metabolism > Carbohydrate metabolism

Propanoyl-CoA metabolism, propanoyl-CoA => succinyl-CoA (module M00741, partly present)
1. Propanoyl-CoA => (S)-Methylmalonyl-CoA. ATP + Propanoyl-CoA + HCO3- <=> ADP + Orthophosphate + (S)-Methylmalonyl-CoA (R01859, EC 6.4.1.3). Catalysed by propionyl-CoA carboxylase beta subunit: N7U66_00385.
2. (S)-Methylmalonyl-CoA <=> (R)-Methylmalonyl-CoA. (R)-Methylmalonyl-CoA <=> (S)-Methylmalonyl-CoA (R02765, EC 5.1.99.1). Catalysed by methylmalonyl-CoA/ethylmalonyl-CoA epimerase: mce (N7U66_12250).
3. (R)-Methylmalonyl-CoA <=> Succinyl-CoA (R00833, EC 5.4.99.2). Catalysed by methylmalonyl-CoA mutase: scpA (N7U66_06865).

Further reactions
  Thiamin diphosphate + 2-Oxobutanoate => 2-(alpha-Hydroxypropyl)thiamine diphosphate. 2-Oxobutanoate + Thiamin diphosphate <=> 2-(alpha-Hydroxypropyl)thiamine diphosphate + CO2 (R10996, EC 1.2.4.4). Catalysed by 2-oxoisovalerate dehydrogenase E1 component: N7U66_02165.
  2-(alpha-Hydroxypropyl)thiamine diphosphate + Enzyme N6-(lipoyl)lysine <=> Enzyme N6-(S-propyldihydrolipoyl)lysine + Thiamin diphosphate (R10997, EC 1.2.4.4). Catalysed by 2-oxoisovalerate dehydrogenase E1 component: N7U66_02165.
  Enzyme N6-(dihydrolipoyl)lysine => Enzyme N6-(lipoyl)lysine. Enzyme N6-(dihydrolipoyl)lysine + NAD+ <=> Enzyme N6-(lipoyl)lysine + NADH + H+ (R07618, EC 1.8.1.4). Catalysed by dihydrolipoyl dehydrogenase: lpdA (N7U66_04415).
  Acetyl-CoA => Malonyl-CoA. ATP + Acetyl-CoA + HCO3- <=> ADP + Orthophosphate + Malonyl-CoA (R00742, EC 6.4.1.2). Catalysed by acetyl-CoA carboxylase carboxyl transferase subunit alpha: N7U66_19690.
  Succinate <=> Succinyl-CoA. ATP + Succinate + CoA <=> ADP + Orthophosphate + Succinyl-CoA (R00405, EC 6.2.1.5). Catalysed by succinyl-CoA synthetase alpha subunit: sucD (N7U66_01235).
